Organism: Vaccinium macrocarpon
Source: MapMan bin assignment (PLAZA 5.0)

Plastidial SUF system (14):
vmacro01506, vmacro01754, vmacro09612, vmacro10117, vmacro11619, vmacro14161, vmacro15099, vmacro15813, vmacro16649, vmacro17581, vmacro18641, vmacro19870, vmacro20666, vmacro22879

Mitochondrial ISC system (14):
vmacro21173, vmacro17466, vmacro22020, vmacro14042, vmacro19597, vmacro06232, vmacro02636, vmacro15799, vmacro01971, vmacro10309, vmacro21175, vmacro16613, vmacro15064, vmacro07500

Cytosolic CIA system (10):
vmacro00264, vmacro03626, vmacro05566, vmacro07406, vmacro09196, vmacro12412, vmacro17797, vmacro17833, vmacro18852, vmacro23178

Plastid-to-cytosol transfer (1):
vmacro06759

MapMan bin: Coenzyme metabolism > iron-sulfur cluster assembly machinery
Identifier: 7.11
Parent bin: Coenzyme metabolism
Child terms with annotated genes: Coenzyme metabolism > iron-sulfur cluster assembly machinery > plastidial SUF system (14); Coenzyme metabolism > iron-sulfur cluster assembly machinery > mitochondrial ISC system (14); Coenzyme metabolism > iron-sulfur cluster assembly machinery > cytosolic CIA system (10); Coenzyme metabolism > iron-sulfur cluster assembly machinery > plastid-to-cytosol iron-sulfur cluster transfer (1)
